Sulfur metabolism - Campylobacter vulpis
KEGG pathway cvu00920
Organism: Campylobacter vulpis (Prokaryotes > Bacteria > Campylobacterota > Campylobacter)
Projected from a reference pathway through KEGG orthologs, so not all of it need apply to this organism.
Only part of this genome's gene assignments is listed here.
Class: Metabolism > Energy metabolism

Sulfur is an essential element for life and the metabolism of organic sulfur compounds plays an important role in the global sulfur cycle. Sulfur occurs in various oxidation states ranging from +6 in sulfate to -2 in sulfide (H2S). Sulfate reduction can occur in both an energy consuming assimilatory pathway and an energy producing dissimilatory pathway. The assimilatory pathway, which is found in a wide range of organisms, produces reduced sulfur compounds for the biosynthesis of S-containing amino acids and does not lead to direct excretion of sulfide. In the dissimilatory pathway, which is restricted to obligatory anaerobic bacterial and archaeal lineages, sulfate (or sulfur) is the terminal electron acceptor of the respiratory chain producing large quantities of inorganic sulfide. Both pathways start from the activation of sulfate by reaction with ATP to form adenylyl sulfate (APS). In the assimilatory pathway APS is converted to 3'-phosphoadenylyl sulfate (PAPS) and then reduced to sulfite, and sulfite is further reduced to sulfide by the assimilatory sulfite reductase. In the dissimilatory pathway APS is directly reduced to sulfite, and sulfite is further reduced to sulfide by the dissimilatory sulfite reductase. The capacity for oxidation of sulfur is quite widespread among bacteria and archaea, comprising phototrophs and chemolithoautotrophs. The SOX (sulfur-oxidation) system is a well-known sulfur oxidation pathway and is found in both photosynthetic and non-photosynthetic sulfur-oxidizing bacteria. Green sulfur bacteria and purple sulfur bacteria carry out anoxygenic photosynthesis with reduced sulfur compounds such as sulfide and elemental sulfur, as well as thiosulfate (in some species with the SOX system), as the electron donor for photoautotrophic growth. In some chemolithoautotrophic sulfur oxidizers (such as Thiobacillus denitrificans), it has been suggested that dissimilatory sulfur reduction enzymes operate in the reverse direction, forming a sulfur oxidation pathway from sulfite to APS and then to sulfate.

Reactions:
Sulfate <=> Adenylyl sulfate. ATP + Sulfate <=> Diphosphate + Adenylyl sulfate (R00529, EC 2.7.7.4). Catalysed by sulfate adenylyltransferase: sat (CVULP_1316).
3'-Phosphoadenylyl sulfate => Adenylyl sulfate. 3'-Phosphoadenylyl sulfate + H2O <=> Adenylyl sulfate + Orthophosphate (R00508, EC 3.1.3.7). Catalysed by 3'(2'), 5'-bisphosphate nucleotidase: cysQ (CVULP_1596).
